Organism: Chara braunii
Source: MapMan bin assignment (PLAZA 5.0)

Genes assigned to this bin (2):
- CBR_g12056
- CBR_g12710

MapMan bin: Vesicle trafficking > ER export trafficking > Coat protein II (COPII) coatomer machinery > coat protein complex > Sec23/24 cargo adaptor subcomplex > component Sec23
Identifier: 22.1.1.1.3.1
Parent bin: Vesicle trafficking > ER export trafficking > Coat protein II (COPII) coatomer machinery > coat protein complex > Sec23/24 cargo adaptor subcomplex
